Phospholipid metabolism in Geothermobacter ehrlichii

Class: Lipid metabolism. Proteins placed by automatic annotation (unreviewed entries).

Member: acyl phosphate:glycerol-3-phosphate acyltransferase (EC 2.3.1.275). Genes: plsY (EDC39_106182, A0A5D3WKW9)
  an acyl phosphate + sn-glycerol 3-phosphate = a 1-acyl-sn-glycero-3-phosphate + phosphate [RHEA:34075]
Member: phosphate acyltransferase (EC 2.3.1.274). Genes: plsX (EDC39_101411, A0A5D3WR33)
  a fatty acyl-[ACP] + phosphate = an acyl phosphate + holo-[ACP] [RHEA:42292]
